One subsystem of AGORA2 Bacteroides sartorii JCM 17136, a genome-scale metabolic model of Bacteroides sartorii JCM 17136, version 2.01: 25 reactions and 29 genes.

1. 4-amino-4-deoxychorismate synthase, EC 2.6.1.85
   chorismate + L-glutamine → 4-amino-4-deoxychorismate + L-glutamate  (cytosol)
   Genes: Bacteroides_sartorii_JCM_17136__.RAST.CDS.5618 or Bacteroides_sartorii_JCM_17136__.RAST.CDS.5618 or Bacteroides_sartorii_JCM_17136__.RAST.CDS.4594

2. 4-aminobenzoate synthase, EC 4.1.3.38
   4-amino-4-deoxychorismate → 4-Aminobenzoate + H+ + Pyruvate  (cytosol)
   Genes: Bacteroides_sartorii_JCM_17136__.RAST.CDS.4595

3. dihydropteroate synthase, EC 2.5.1.15
   2-Amino-4-hydroxy-6-hydroxymethyl-7,8-dihydropteridine + 4-Aminobenzoate → Dihydropteroate + H2O  (cytosol)
   Genes: Bacteroides_sartorii_JCM_17136__.RAST.CDS.2246

4. dihydrofolate synthase, EC 6.3.2.12
   ATP + Dihydropteroate + L-glutamate → ADP + 7,8-Dihydrofolate + H+ + phosphate  (cytosol)
   Genes: Bacteroides_sartorii_JCM_17136__.RAST.CDS.1608 and Bacteroides_sartorii_JCM_17136__.RAST.CDS.1608

5. dihydrofolate reductase, EC 1.5.1.3
   7,8-Dihydrofolate + NADP+ ⇌ Folate + NADPH  (cytosol)
   Genes: Bacteroides_sartorii_JCM_17136__.RAST.CDS.75 or Bacteroides_sartorii_JCM_17136__.RAST.CDS.43 or Bacteroides_sartorii_JCM_17136__.RAST.CDS.4420 or Bacteroides_sartorii_JCM_17136__.RAST.CDS.106

6. Dihydrofolate Reductase, EC 1.5.1.3
   7,8-Dihydrofolate + H+ + NADPH ⇌ NADP+ + 5,6,7,8-Tetrahydrofolate  (cytosol)
   Genes: Bacteroides_sartorii_JCM_17136__.RAST.CDS.106 or Bacteroides_sartorii_JCM_17136__.RAST.CDS.4420 or Bacteroides_sartorii_JCM_17136__.RAST.CDS.43 or Bacteroides_sartorii_JCM_17136__.RAST.CDS.75

7. TetrahydrofolateL-glutamate gamma-ligase (ADP-forming), EC 6.3.2.17
   ATP + L-glutamate + 5,6,7,8-Tetrahydrofolate → ADP + H+ + phosphate + Tetrahydrofolyl-[Glu](2)  (cytosol)
   Genes: Bacteroides_sartorii_JCM_17136__.RAST.CDS.1608 and Bacteroides_sartorii_JCM_17136__.RAST.CDS.1608

8. Formate-Tetrahydrofolate Ligase, EC 6.3.2.17
   ATP + Formate + 5,6,7,8-Tetrahydrofolate → 10-Formyltetrahydrofolate + ADP + phosphate  (cytosol)
   Genes: Bacteroides_sartorii_JCM_17136__.RAST.CDS.4655 or Bacteroides_sartorii_JCM_17136__.RAST.CDS.4654

9. Folylpolyglutamate Synthetase (10Fthf), EC 6.3.2.17
   10-Formyltetrahydrofolate + ATP + 4 L-glutamate → 10-formyltetrahydrofolate-[Glu](5) + ADP + 3 H2O + H+ + phosphate  (cytosol)
   Genes: Bacteroides_sartorii_JCM_17136__.RAST.CDS.1608 and Bacteroides_sartorii_JCM_17136__.RAST.CDS.1608

10. formyltetrahydrofolate deformylase, EC 3.5.1.10
   10-Formyltetrahydrofolate + H2O → Formate + H+ + 5,6,7,8-Tetrahydrofolate  (cytosol)
   Genes: Bacteroides_sartorii_JCM_17136__.RAST.CDS.593 or Bacteroides_sartorii_JCM_17136__.RAST.CDS.592

11. Glutamate formiminotransferase (EC 2.1.2.5) @ Glutamate formyltransferase
   5-Formiminotetrahydrofolate + L-glutamate ⇌ N-Formimidoyl-L-glutamate + H+ + 5,6,7,8-Tetrahydrofolate  (cytosol)
   Genes: Bacteroides_sartorii_JCM_17136__.RAST.CDS.3127

12. Methenyltetrahydrofolate Cyclohydrolase, EC 3.5.4.9
   H2O + 5,10-Methenyltetrahydrofolate ⇌ 10-Formyltetrahydrofolate + H+  (cytosol)
   Genes: (Bacteroides_sartorii_JCM_17136__.RAST.CDS.4655 or Bacteroides_sartorii_JCM_17136__.RAST.CDS.4654) or ((Bacteroides_sartorii_JCM_17136__.RAST.CDS.4573 or Bacteroides_sartorii_JCM_17136__.RAST.CDS.4572) and (Bacteroides_sartorii_JCM_17136__.RAST.CDS.4573 or Bacteroides_sartorii_JCM_17136__.RAST.CDS.4572))

13. dihydropteroate synthase, EC 2.5.1.15
   2-Amino-4-hydroxy-6-hydroxymethyl-7,8-dihydropteridine diphosphate + 4-Aminobenzoate → Dihydropteroate + Diphosphate  (cytosol)
   Genes: Bacteroides_sartorii_JCM_17136__.RAST.CDS.2246

14. alkaline phosphatase (Dihydroneopterin), EC 3.1.3.1
   7,8-dihydroneopterin 3-triphosphate(4-) + 3 H2O → Dihydroneopterin + 2 H+ + 3 phosphate  (cytosol)
   Genes: Bacteroides_sartorii_JCM_17136__.RAST.CDS.2607 or Bacteroides_sartorii_JCM_17136__.RAST.CDS.5496 or Bacteroides_sartorii_JCM_17136__.RAST.CDS.1983

15. dihydroneopterin aldolase, EC 4.1.2.25
   Dihydroneopterin → 2-Amino-4-hydroxy-6-hydroxymethyl-7,8-dihydropteridine + glycolaldehyde  (cytosol)
   Genes: Bacteroides_sartorii_JCM_17136__.RAST.CDS.4547

16. 2-amino-4-hydroxy-6-hydroxymethyldihydropteridine diphosphokinase, EC 2.7.6.3
   2-Amino-4-hydroxy-6-hydroxymethyl-7,8-dihydropteridine + ATP → 2-Amino-4-hydroxy-6-hydroxymethyl-7,8-dihydropteridine diphosphate + AMP + H+  (cytosol)
   Genes: Bacteroides_sartorii_JCM_17136__.RAST.CDS.1788 or Bacteroides_sartorii_JCM_17136__.RAST.CDS.1787 or Bacteroides_sartorii_JCM_17136__.RAST.CDS.3434

17. Meso-diaminopimelate D-dehydrogenase, EC 1.4.1.16
   meso-2,6-Diaminoheptanedioate + H2O + NADP+ ⇌ H+ + L-2-Amino-6-oxopimelate + NADPH + Ammonium  (cytosol)
   Genes: Bacteroides_sartorii_JCM_17136__.RAST.CDS.1972

18. Formiminotetrahydrofolate Cyclodeaminase (Ec 4.3.1.4), EC 3.2.1.18
   5-Formiminotetrahydrofolate + 2 H+ ⇌ 5,10-Methenyltetrahydrofolate + Ammonium  (cytosol)
   Genes: Bacteroides_sartorii_JCM_17136__.RAST.CDS.3130

19. Methylenetetrahydrofolate Dehydrogenase (NADP), EC 1.5.1.5
   5,10-Methylenetetrahydrofolate + NADP+ ⇌ 5,10-Methenyltetrahydrofolate + NADPH  (cytosol)
   Genes: (Bacteroides_sartorii_JCM_17136__.RAST.CDS.4573 or Bacteroides_sartorii_JCM_17136__.RAST.CDS.4572) and (Bacteroides_sartorii_JCM_17136__.RAST.CDS.4572 or Bacteroides_sartorii_JCM_17136__.RAST.CDS.4573)

20. 5-Formethyltetrahydrofolate Cyclo-Ligase, EC 6.3.3.2
   5-formyltetrahydrofolate(2-) + ATP → ADP + 5,10-Methenyltetrahydrofolate + phosphate  (cytosol)
   Genes: Bacteroides_sartorii_JCM_17136__.RAST.CDS.1536

21. methylenetetrahydrofolate reductase NADPH2, EC 1.5.1.20
   5-Methyltetrahydrofolate + NADP+ ⇌ 2 H+ + 5,10-Methylenetetrahydrofolate + NADPH  (cytosol)
   Genes: Bacteroides_sartorii_JCM_17136__.RAST.CDS.4834 or Bacteroides_sartorii_JCM_17136__.RAST.CDS.4734

22. GTP 7, 8-8, 9-Dihydrolase, EC 3.5.4.16
   GTP + H2O → Formamidopyrimidine nucleoside triphosphate  (cytosol)
   Genes: Bacteroides_sartorii_JCM_17136__.RAST.CDS.1202

23. Formamidopyrimidine Nucleoside Triphosphate 7, 8-8, 9-Dihydrolase, EC 3.5.4.16
   Formamidopyrimidine nucleoside triphosphate + H2O → 2,5-Diaminopyrimidine nucleoside triphosphate + Formate + H+  (cytosol)
   Genes: Bacteroides_sartorii_JCM_17136__.RAST.CDS.1202

24. GTP 7, 8-8, 9-Dihydrolase, EC 3.5.4.16
   2,5-Diaminopyrimidine nucleoside triphosphate → 2,5-Diamino-6-(5-triphosphoryl-3,4-trihydroxy-2-oxopentyl)- amino-4-oxopyrimidine  (cytosol)
   Genes: Bacteroides_sartorii_JCM_17136__.RAST.CDS.1202

25. 2-Amino-4-Hydroxy-6- (Erythro-1, 2, 3-Trihydroxypropyl) Dihydropteridine Triphosphate 7, 8-8, 9-Dihydrolase, EC 3.5.4.16
   7,8-dihydroneopterin 3-triphosphate(4-) + H2O → 2,5-Diamino-6-(5-triphosphoryl-3,4-trihydroxy-2-oxopentyl)- amino-4-oxopyrimidine  (cytosol)
   Genes: Bacteroides_sartorii_JCM_17136__.RAST.CDS.1202

Subsystem: Folate metabolism